D-galacturonate degradation I in Candidatus Alloclostridium intestinigallinarum
Subsystem of Alloclostridium_intestinigallinarum_corn_gapFilled_adapted (ParkinsonLab/Chicken_microbiome), a genome-scale metabolic model of Candidatus Alloclostridium intestinigallinarum. It holds 7 reactions and 5 genes.

reaction | equation | compartment | EC | gene rule | PMID
D-glucuronate aldose-ketose-isomerase | Glucuronate <-> D-Fructuronate | cytosol | 5.3.1.12 | k141_880_2113_755 | -
D-glucuronate aldose-ketose-isomerase | beta-D-Glucuronic acid <-> D-Fructuronate | cytosol | 5.3.1.12 | k141_880_2113_755 | -
ATP:2-dehydro-3-deoxy-D-gluconate 6-phosphotransferase | ATP + 2-keto-3-deoxygluconate -> H+ + ADP + 2-Keto-3-deoxy-6-phosphogluconate | cytosol | 2.7.1.178, 2.7.1.45 | k141_880_2903_2127 | -
D-Galacturonate aldose-ketose-isomerase | D-Galacturonate <-> D-Tagaturonate | cytosol | 5.3.1.12 | k141_880_2113_755 | -
D-Galacturonate aldose-ketose-isomerase | galacturonate <-> D-Tagaturonate | cytosol | 5.3.1.12 | k141_880_2113_755 | -
D-4-Hydroxy-2-oxoglutarate glyoxylate-lyase | (2R)-2-hydroxy-4-oxopentanedioate <-> Pyruvate + Glyoxalate | cytosol | 4.1.1.112, 4.1.1.3, 7.2.4.2 | k141_1003_4084_5394 and k141_1003_3141_4052 and k141_471_549_1649 | -
ATP:2-dehydro-3-deoxy-D-gluconate 6-phosphotransferase | ATP + 2-keto-3-deoxygluconate -> H+ + ADP + 2-Dehydro-3-deoxy-D-galactonate 6-phosphate | cytosol | 2.7.1.178, 2.7.1.45 | k141_880_2903_2127 | -